# Riboflavin metabolism - Drosophila virilis
KEGG pathway dvi00740
Organism: Drosophila virilis (Eukaryotes > Animals > Insects > Diptera)
Genes are placed on KEGG's reference pathway by orthology. The organism may not use every step.
Class: Metabolism > Metabolism of cofactors and vitamins

Reactions:
* Riboflavin => FMN. ATP + Riboflavin <=> ADP + FMN (R00549, EC 2.7.1.26). Catalysed by riboflavin kinase: Rfk (6631193).
* FMN => FAD. ATP + FMN <=> Diphosphate + FAD (R00161, EC 2.7.7.2). Catalysed by FAD synthetase: Flad1 (6633274), Flad2 (6634177).
* FMN => Riboflavin. FMN + H2O <=> Riboflavin + Orthophosphate (R00548, EC 3.1.3.2). Catalysed by low molecular weight phosphotyrosine protein phosphatase: 6634839; lysosomal acid phosphatase: 6630410.
* Riboflavin => Reduced riboflavin. Reduced riboflavin + NADP+ <=> Riboflavin + NADPH + H+ (R05707, EC 1.5.1.30). Catalysed by biliverdin reductase / flavin reductase: 6630042.
* FAD => FADH2. FAD + NADPH + H+ <=> FADH2 + NADP+ (R09520, EC 1.5.1.30). Catalysed by biliverdin reductase / flavin reductase: 6630042.
